Non-homologous end-joining - Arthrobacter koreensis
KEGG pathway ako03450
Organism: Arthrobacter koreensis (Prokaryotes > Bacteria > Actinomycetota > Arthrobacter)
Projected from a reference pathway through KEGG orthologs, so not all of it need apply to this organism.
Only part of this genome's gene assignments is listed here.
Class: Genetic Information Processing > Replication and repair

[Genes]
  N9A08_00280: ATP-dependent DNA ligase [K01971; EC 6.5.1.1]
